Viral life cycle - HIV-1 - Massilia sp. WG5
KEGG pathway masw03250
Organism: Massilia sp. WG5 (Prokaryotes > Bacteria > Betaproteobacteria > Massilia)
Derived from the reference map by orthology, which does not show that the pathway is active here.
Class: Genetic Information Processing > Information processing in viruses

## Genes
* AM586_11115: peptidylprolyl isomerase [K03767; EC 5.2.1.8]
